MapMan bin: RNA processing > organelle machinery > RNA modification > C-to-U RNA editing > PPR-type RNA editing factor activities > RNA editing factor (OTP87)
Species: Setaria italica
Database: MapMan bin assignment (PLAZA 5.0)
Identifier: 16.11.3.3.4.28
Parent bin: RNA processing > organelle machinery > RNA modification > C-to-U RNA editing > PPR-type RNA editing factor activities

Genes assigned to this bin (1):
- Seita.2G203900
